Pathway: Other types of O-glycan biosynthesis - Aurantimicrobium photophilum
KEGG pathway aum00514
Organism: Aurantimicrobium photophilum (Prokaryotes > Bacteria > Actinomycetota > Aurantimicrobium)
Projected from a reference pathway through KEGG orthologs, so not all of it need apply to this organism.
Class: Metabolism > Glycan biosynthesis and metabolism

[Reactions]
* Dolichyl phosphate D-mannose + [Protein]-L-serine <=> Dolichyl phosphate + G13027 (R07620, EC 2.4.1.109). Catalysed by dolichyl-phosphate-mannose-protein mannosyltransferase: AURMO_01367.
